Organism: Halorientalis pallida. Proteins placed by automatic annotation (unreviewed entries).

Other members. Genes: EAF64_10815 (A0A498KWU2), EAF64_01615 (A0A498L6K9)

Pathway: fatty acid beta-oxidation (lipid metabolism) in Halorientalis pallida.
